Riboflavin biosynthesis in Allocoleopsis franciscana PCC 7113

Class: Cofactor biosynthesis. Proteins placed by automatic annotation (unreviewed entries).

Sub-pathway: 2-hydroxy-3-oxobutyl phosphate from D-ribulose 5-phosphate
Step 1 of 1: 3,4-dihydroxy-2-butanone-4-phosphate synthase (EC 4.1.99.12); GTP cyclohydrolase II (EC 3.5.4.25). Genes: ribBA (Mic7113_6367, K9WQ80)
  D-ribulose 5-phosphate = (2S)-2-hydroxy-3-oxobutyl phosphate + formate + H(+) [RHEA:18457]
  GTP + 4 H2O = 2,5-diamino-6-hydroxy-4-(5-phosphoribosylamino)-pyrimidine + formate + 2 phosphate + 3 H(+) [RHEA:23704]

Sub-pathway: 5-amino-6-(D-ribitylamino)uracil from GTP
Step 2 of 4: diaminohydroxyphosphoribosylaminopyrimidine deaminase (EC 3.5.4.26); 5-amino-6-(5-phosphoribosylamino)uracil reductase (EC 1.1.1.193). Genes: Mic7113_1610 (K9WCE7)
  2,5-diamino-6-hydroxy-4-(5-phosphoribosylamino)-pyrimidine + H2O + H(+) = 5-amino-6-(5-phospho-D-ribosylamino)uracil + NH4(+) [RHEA:21868]
  5-amino-6-(5-phospho-D-ribitylamino)uracil + NADP(+) = 5-amino-6-(5-phospho-D-ribosylamino)uracil + NADPH + H(+) [RHEA:17845]

Sub-pathway: riboflavin from 2-hydroxy-3-oxobutyl phosphate and 5-amino-6-(D-ribitylamino)uracil
Step 1 of 2: 6,7-dimethyl-8-ribityllumazine synthase (EC 2.5.1.78). Genes: ribH (Mic7113_1885, K9WD63)
  (2S)-2-hydroxy-3-oxobutyl phosphate + 5-amino-6-(D-ribitylamino)uracil = 6,7-dimethyl-8-(1-D-ribityl)lumazine + phosphate + 2 H2O + H(+) [RHEA:26152]

Not placed at a step:
Other members. Genes: Mic7113_2494 (K9WD10)
